Organism: Amborella trichopoda
Source: MapMan bin assignment (PLAZA 5.0)

Genes assigned to this bin (2):
- ATR0584G203
- ATR0697G284

MapMan bin: Protein modification > phosphorylation > TKL protein kinase superfamily > URK kinase families > protein kinase (URK-1)
Identifier: 18.4.1.29.1
Parent bin: Protein modification > phosphorylation > TKL protein kinase superfamily > URK kinase families
